Pathway: Glycine, serine and threonine metabolism - Thalassotalea sp. HSM 43
KEGG pathway tht00260
Organism: Thalassotalea sp. HSM 43 (Prokaryotes > Bacteria > other Gammaproteobacteria > Thalassotalea)
Genes are placed on KEGG's reference pathway by orthology. The organism may not use every step.
Class: Metabolism > Amino acid metabolism

Threonine biosynthesis, aspartate => homoserine => threonine (module M00018, complete in this genome)
(1) L-Aspartate => 4-Phospho-L-aspartate. ATP + L-Aspartate <=> ADP + 4-Phospho-L-aspartate (R00480, EC 2.7.2.4). Catalysed by aspartate kinase: E2K93_12215, lysC (E2K93_00275); bifunctional aspartokinase / homoserine dehydrogenase 1: thrA (E2K93_05080); bifunctional aspartokinase / homoserine dehydrogenase 2: metL (E2K93_09815).
(2) 4-Phospho-L-aspartate => L-Aspartate 4-semialdehyde. L-Aspartate 4-semialdehyde + Orthophosphate + NADP+ <=> 4-Phospho-L-aspartate + NADPH + H+ (R02291, EC 1.2.1.11). Catalysed by aspartate-semialdehyde dehydrogenase: E2K93_13310.
(3) L-Aspartate 4-semialdehyde <=> L-Homoserine. L-Homoserine + NAD+ <=> L-Aspartate 4-semialdehyde + NADH + H+ (R01773, EC 1.1.1.3). Catalysed by bifunctional aspartokinase / homoserine dehydrogenase 1: thrA; bifunctional aspartokinase / homoserine dehydrogenase 2: metL. Alternatively: L-Homoserine + NADP+ <=> L-Aspartate 4-semialdehyde + NADPH + H+ (R01775, EC 1.1.1.3). Catalysed by bifunctional aspartokinase / homoserine dehydrogenase 1: thrA; bifunctional aspartokinase / homoserine dehydrogenase 2: metL.
(4) L-Homoserine => O-Phospho-L-homoserine. ATP + L-Homoserine <=> ADP + O-Phospho-L-homoserine (R01771, EC 2.7.1.39). Catalysed by homoserine kinase: thrB (E2K93_05075).
(5) O-Phospho-L-homoserine => L-Threonine. O-Phospho-L-homoserine + H2O <=> L-Threonine + Orthophosphate (R01466, EC 4.2.3.1). Catalysed by threonine synthase: thrC (E2K93_05070).

Serine biosynthesis, glycerate-3P => serine (module M00020, complete in this genome)
(1) 3-Phospho-D-glycerate <=> 3-Phosphonooxypyruvate. 3-Phospho-D-glycerate + NAD+ <=> 3-Phosphonooxypyruvate + NADH + H+ (R01513, EC 1.1.1.95). Catalysed by D-3-phosphoglycerate dehydrogenase / 2-oxoglutarate reductase: serA (E2K93_03985).
(2) 3-Phosphonooxypyruvate <=> O-Phospho-L-serine. O-Phospho-L-serine + 2-Oxoglutarate <=> 3-Phosphonooxypyruvate + L-Glutamate (R04173, EC 2.6.1.52). Catalysed by phosphoserine aminotransferase: serC (E2K93_16020).
(3) O-Phospho-L-serine => L-Serine. O-Phospho-L-serine + H2O <=> L-Serine + Orthophosphate (R00582, EC 3.1.3.3). Catalysed by phosphoserine phosphatase: serB (E2K93_12525).

Glycine cleavage system (module M00621, complete in this genome)
(1) Glycine + Lipoylprotein <=> [Protein]-S8-aminomethyldihydrolipoyllysine + CO2 (R03425, EC 1.4.4.2). Catalysed by glycine cleavage system P protein (glycine dehydrogenase): gcvP (E2K93_03915).
(2) [Protein]-S8-aminomethyldihydrolipoyllysine + Tetrahydrofolate <=> Dihydrolipoylprotein + 5,10-Methylenetetrahydrofolate + Ammonia (R04125, EC 2.1.2.10). Catalysed by glycine cleavage system T protein (aminomethyltransferase): gcvT (E2K93_03925).
(3) Dihydrolipoylprotein => Lipoylprotein. Dihydrolipoylprotein + NAD+ <=> Lipoylprotein + NADH + H+ (R03815, EC 1.8.1.4). Catalysed by dihydrolipoyl dehydrogenase: lpdA (E2K93_10855).
(4) From the substrate of step 2: Glycine + Tetrahydrofolate => Ammonia + 5,10-Methylenetetrahydrofolate. Glycine + Tetrahydrofolate + NAD+ <=> 5,10-Methylenetetrahydrofolate + Ammonia + CO2 + NADH + H+ (R01221, EC 1.4.1.27). Catalysed by glycine cleavage system P protein (glycine dehydrogenase): gcvP; dihydrolipoyl dehydrogenase: lpdA; glycine cleavage system T protein (aminomethyltransferase): gcvT; glycine cleavage system H protein: gcvH (E2K93_03920).

Further reactions
- Glycine <=> L-Serine. 5,10-Methylenetetrahydrofolate + Glycine + H2O <=> Tetrahydrofolate + L-Serine (R00945, EC 2.1.2.1). Catalysed by glycine hydroxymethyltransferase: E2K93_12705.
- L-Serine => Pyruvate. L-Serine <=> Pyruvate + Ammonia (R00220, EC 4.3.1.17, 4.3.1.19). Catalysed by L-serine dehydratase: E2K93_01120; threonine dehydratase: ilvA (E2K93_07850).
- L-Threonine <=> Glycine. L-Threonine <=> Glycine + Acetaldehyde (R00751, EC 4.1.2.48). Catalysed by threonine aldolase: ltaE (E2K93_15495).
- Glycine <=> L-2-Amino-3-oxobutanoic acid. Acetyl-CoA + Glycine <=> CoA + L-2-Amino-3-oxobutanoic acid (R00371, EC 2.3.1.29). Catalysed by glycine C-acetyltransferase: E2K93_06385.
- Aminoacetone => Methylglyoxal. Aminoacetone + H2O + Oxygen <=> Methylglyoxal + Ammonia + Hydrogen peroxide (R02529, EC 1.4.3.4). Catalysed by monoamine oxidase: E2K93_09305.
- Glycine <=> L-Allothreonine. L-Allothreonine <=> Glycine + Acetaldehyde (R06171, EC 4.1.2.48). Catalysed by threonine aldolase: ltaE.
- L-Threonine => 2-Oxobutanoate. L-Threonine <=> 2-Oxobutanoate + Ammonia (R00996, EC 4.3.1.19). Catalysed by threonine dehydratase: ilvA.
- L-Threonine => L-2-Amino-3-oxobutanoic acid. L-Threonine + NAD+ <=> L-2-Amino-3-oxobutanoic acid + NADH + H+ (R01465, EC 1.1.1.103). Catalysed by threonine 3-dehydrogenase: E2K93_06390.
- L-Serine <=> D-Serine (R00589, EC 5.1.1.10). Catalysed by amino-acid racemase: E2K93_12625.
- L-Serine => Phosphatidylserine. CDP-diacylglycerol + L-Serine <=> CMP + Phosphatidylserine (R01800, EC 2.7.8.8). Catalysed by CDP-diacylglycerol---serine O-phosphatidyltransferase: pssA (E2K93_10140).
- L-Serine => L-Tryptophan. L-Serine + Indoleglycerol phosphate <=> L-Tryptophan + D-Glyceraldehyde 3-phosphate + H2O (R02722, EC 4.2.1.20). Catalysed by tryptophan synthase alpha chain: trpA (E2K93_13510); tryptophan synthase beta chain: trpB (E2K93_13515).
- D-Glycerate <=> Hydroxypyruvate. D-Glycerate + NAD+ <=> Hydroxypyruvate + NADH + H+ (R01388, EC 1.1.1.29). Catalysed by glycerate dehydrogenase: E2K93_05040.
- D-Glycerate => 2-Phospho-D-glycerate. D-Glycerate + ATP <=> 2-Phospho-D-glycerate + ADP (R08572, EC 2.7.1.165). Catalysed by glycerate 2-kinase: E2K93_09585.
- 2-Phospho-D-glycerate <=> 3-Phospho-D-glycerate (R01518, EC 5.4.2.12). Catalysed by 2,3-bisphosphoglycerate-independent phosphoglycerate mutase: E2K93_07075.

Modules complete in this genome
- Serine biosynthesis, glycerate-3P => serine (M00020)
- Threonine biosynthesis, aspartate => homoserine => threonine (M00018)
- Glycine cleavage system (M00621)
